LPS lipid A biosynthesis in Nitratireductor indicus C115

Class: Bacterial outer membrane biogenesis. Proteins placed by automatic annotation (unreviewed entries).

Member: UDP-N-acetylglucosamine diphosphorylase (EC 2.7.7.23); glucosamine-1-phosphate N-acetyltransferase (EC 2.3.1.157). Genes: glmU (NA8A_02915, K2P0L3)
  N-acetyl-alpha-D-glucosamine 1-phosphate + UTP + H(+) = UDP-N-acetyl-alpha-D-glucosamine + diphosphate [RHEA:13509]
  alpha-D-glucosamine 1-phosphate + acetyl-CoA = N-acetyl-alpha-D-glucosamine 1-phosphate + CoA + H(+) [RHEA:13725]
Member: UDP-3-O-(3-hydroxymyristoyl)glucosamine N-acyltransferase (EC 2.3.1.191). Genes: lpxD (NA8A_03045, K2NWR3)
  a UDP-3-O-[(3R)-3-hydroxyacyl]-alpha-D-glucosamine + a (3R)-hydroxyacyl-[ACP] = a UDP-2-N,3-O-bis[(3R)-3-hydroxyacyl]-alpha-D-glucosamine + holo-[ACP] + H(+) [RHEA:53836]
